Organism: Pseudoselenomonas ruminantium. Proteins placed by automatic annotation (unreviewed entries).

Member: 3-deoxy-8-phosphooctulonate synthase (EC 2.5.1.55). Genes: kdsA (SAMN02910323_1059, A0A1K1N034)
  D-arabinose 5-phosphate + phosphoenolpyruvate + H2O = 3-deoxy-alpha-D-manno-2-octulosonate-8-phosphate + phosphate [RHEA:14053]

Pathway: lipopolysaccharide biosynthesis (bacterial outer membrane biogenesis) in Pseudoselenomonas ruminantium.
